Pathway: Glycosaminoglycan degradation - Ustilaginoidea virens
KEGG pathway uvi00531
Organism: Ustilaginoidea virens (Eukaryotes > Fungi > Ascomycetes > Sordariomycetes)
The steps and any description are KEGG's general ones. This genome's genes are matched to them by orthology.
Only part of this genome's gene assignments is listed here.
Class: Metabolism > Glycan biosynthesis and metabolism

Reactions
* (GlcA)2 (GlcNAc)2 (S)2 => (GlcA)2 (GlcNAc)1 (S)2. G13038 + H2O <=> G13039 + N-Acetyl-D-glucosamine (R07816, EC 3.2.1.50). Catalysed by alpha-N-acetylglucosaminidase: UV8b_00070 (66060848).
* (Gal)1 (GlcNAc)2 (S)1 => (Gal)1 (GlcNAc)1 (S)1. G13074 + H2O <=> G01391 + N-Acetyl-D-glucosamine (R07809, EC 3.2.1.52). Catalysed by hexosaminidase: UV8b_01484 (66062262).
* (Gal)1 (GlcNAc)2 (S)2 => (Gal)1 (GlcNAc)1 (S)1. G13073 + H2O <=> G01391 + N-Acetyl-D-glucosamine 6-sulfate (R07810, EC 3.2.1.52). Catalysed by hexosaminidase: UV8b_01484.
* (GlcA)1 (GlcNAc)2 <=> (GlcA)1 (GlcNAc)1. G00711 + H2O <=> G10008 + N-Acetyl-D-glucosamine (R10831, EC 3.2.1.52). Catalysed by beta-N-acetylhexosaminidase: UV8b_05349 (66066126).
